L-isoleucine biosynthesis in Diversispora epigaea

Class: Amino-acid biosynthesis. Proteins placed by automatic annotation (unreviewed entries).

Sub-pathway: 2-oxobutanoate from L-threonine
Step 1 of 1: threonine ammonia-lyase (EC 4.3.1.19). Genes: Glove_593g31 (A0A397GG51)
  L-threonine = 2-oxobutanoate + NH4(+) [RHEA:22108]

Sub-pathway: L-isoleucine from 2-oxobutanoate
Step 1 of 4: acetolactate synthase (EC 2.2.1.6). Genes: Glove_449g8 (A0A397GYP3)
  2 pyruvate + H(+) = (2S)-2-acetolactate + CO2 [RHEA:25249]
Step 3 of 4: dihydroxy-acid dehydratase (EC 4.2.1.9). Genes: Glove_213g49 (A0A397IKQ8)
  (2R,3R)-2,3-dihydroxy-3-methylpentanoate = (S)-3-methyl-2-oxopentanoate + H2O [RHEA:27694]
  (2R)-2,3-dihydroxy-3-methylbutanoate = 3-methyl-2-oxobutanoate + H2O [RHEA:24809]

Not placed at a step:
Other members. Genes: Glove_212g67 (A0A397ISK0), Glove_104g39 (A0A397J3F3)
